Folate Metabolism in Epibacterium ulvae U95
Subsystem of EMBL GEMs Epibacterium ulvae U95, a genome-scale metabolic model of Epibacterium ulvae U95. It holds 16 reactions and 16 genes.
The model file names no subsystems; reactions are grouped by the subsystem or pathway that their identifiers have in BiGG, VMH, KEGG or MetaCyc, so a group may be only a fragment of its pathway.

reaction | equation | compartment | EC | gene rule | PMID
Dihydrofolate reductase | 7,8-Dihydrofolate + NADP+ <=> NADPH + Folate | cytosol | - | WP_090216566.1 | -
Glycolaldehyde dehydrogenase | Glycolaldehyde + H2O + NAD+ => Glycolate + 2 H+ + NADH | cytosol | 1.2.1.21 | WP_090218146.1 or WP_090219139.1 | -
2-amino-4-hydroxy-6-hydroxymethyldihydropteridine diphosphokinase | ATP + 2 Amino 4 hydroxy 6 hydroxymethyl 7 8 dihydropteridine => AMP + H+ + 2 Amino 4 hydroxy 6 hydroxymethyl 7 8 dihydropteridine diphosphate | cytosol | - | WP_090220333.1 | -
Dihydropteroate synthase | 4-Aminobenzoate + 2 Amino 4 hydroxy 6 hydroxymethyl 7 8 dihydropteridine diphosphate => Dihydropteroate + Diphosphate | cytosol | 2.5.1.15 | WP_090219688.1 or WP_090220333.1 | -
Methylenetetrahydrofolate dehydrogenase (NADP) | 5,10-Methylenetetrahydrofolate + NADP+ <=> 5,10-Methenyltetrahydrofolate + NADPH | cytosol | 1.5.1.5 | WP_090215372.1 | -
Methenyltetrahydrofolate cyclohydrolase | H2O + 5,10-Methenyltetrahydrofolate <=> 10-Formyltetrahydrofolate + H+ | cytosol | 3.5.4.9 | WP_090215370.1 or WP_090215372.1 | -
Formyltetrahydrofolate deformylase | 10-Formyltetrahydrofolate + H2O => Formate + H+ + 5,6,7,8-Tetrahydrofolate | cytosol | 3.5.1.10 | WP_090217853.1 or WP_090218650.1 | -
Formate-tetrahydrofolate ligase | ATP + Formate + 5,6,7,8-Tetrahydrofolate => 10-Formyltetrahydrofolate + ADP + Phosphate | cytosol | 6.3.4.3 | WP_090215370.1 | -
Tetrahydrofolate aminomethyltransferase | H2O + 5,10-Methenyltetrahydrofolate => 5-Formyltetrahydrofolate + H+ | cytosol | 2.1.2.10 | WP_090216623.1 | -
Aminomethyltransferase | 5-Formyltetrahydrofolate + H+ => H2O + 5,10-Methenyltetrahydrofolate | cytosol | 2.1.2.10 | WP_090215730.1 or WP_090216441.1 or WP_090219095.1 | -
5 formethyltetrahydrofolate cyclo ligase | 5-Formyltetrahydrofolate + ATP => ADP + 5,10-Methenyltetrahydrofolate + Phosphate | cytosol | 6.3.3.2 | WP_090216441.1 | -
5-Formyltetrahydrofolate | 5-Formyltetrahydrofolate + L-Glutamate + H+ => 5,6,7,8-Tetrahydrofolate + N-Formyl-L-glutamate | cytosol | 2.1.2.5 | - | -
Methylenetetrahydrofolate dehydrogenase  NAD | 5,10-Methylenetetrahydrofolate + NAD+ => 5,10-Methenyltetrahydrofolate + NADH | cytosol | 1.5.1.15 | WP_090214901.1 | -
5,10-methylenetetrahydrofolate reductase (NADH) | 2 H+ + 5,10-Methylenetetrahydrofolate + NADH => 5-Methyltetrahydrofolate + NAD+ | cytosol | 1.5.1.20 | WP_090216610.1 | -
5,10-methylenetetrahydrofolate reductase (NADH) | H+ + 5,10-Methylenetetrahydrofolate + NADH => 5-Methyltetrahydrofolate + NAD+ | cytosol | 1.5.1.20 | WP_090216610.1 | -
5 10 methylenetetrahydrofolatereductase  NADPH | 2 H+ + 5,10-Methylenetetrahydrofolate + NADPH => 5-Methyltetrahydrofolate + NADP+ | cytosol | 1.5.1.20 | WP_090217489.1 | -